Organism: Streptococcus pyogenes MGAS315. Proteins placed by automatic annotation (unreviewed entries).

Other members. Genes: rmlD (SpyM3_0521, A0A0H2UU15)

Pathway: dTDP-L-rhamnose biosynthesis (carbohydrate biosynthesis) in Streptococcus pyogenes MGAS315.
